Pantothenate and CoA biosynthesis - Bifidobacterium crudilactis UW_FK_BIF1_1
KEGG pathway bcru00770
Organism: Bifidobacterium crudilactis UW_FK_BIF1_1
Derived from the reference map by orthology, which does not show that the pathway is active here.
Only part of this genome's gene assignments is listed here.
Class: Metabolism > Metabolism of cofactors and vitamins

Reactions
- Pyruvate => (S)-2-Acetolactate. (S)-2-Acetolactate + CO2 <=> 2 Pyruvate (R00226, EC 2.2.1.6). Catalysed by acetolactate synthase I/III small subunit: ilvN (ACFWT0_05620).
